MapMan bin: DNA damage response > homologous recombination repair (HR) > BRCC DNA-damage response complex > component RAD51
Species: Lolium perenne
Database: MapMan bin assignment (PLAZA 5.0)
Identifier: 14.3.2.4
Parent bin: DNA damage response > homologous recombination repair (HR) > BRCC DNA-damage response complex

Genes assigned to this bin (2):
- V3.Lp_chr5_0G5532
- V3.Lp_chr4_0G14772
